Notch signaling pathway - Mirounga angustirostris (Northern elephant seal)
KEGG pathway mano04330
Organism: Mirounga angustirostris (Northern elephant seal) (Eukaryotes > Animals > Mammals > Carnivora)
Derived from the reference map by orthology, which does not show that the pathway is active here.
Only part of this genome's gene assignments is listed here.
Class: Environmental Information Processing > Signal transduction

Interactions and regulation (reference wiring, genes placed by orthology):
* MFNG/LFNG/RFNG activates and inhibits NOTCH1 group (NOTCH1, NOTCH2, NOTCH3, NOTCH4).
* NOTCH1 group activates DTX3 group (DTX3, DTX2, DTX1, DTX4, DTX3L).
* NOTCH1 group is linked to RBPJ/RBPJL via Notch intracellular domain.
* RBPJ/RBPJL induces expression of HES1/HES5, PTCRA and HEY2/HEY1/HEYL.
* RBPJ/RBPJL binds SNW1.
* DLL1/DLL3/DLL4 activates NOTCH1 group.
* JAG1/JAG2 activates and inhibits NOTCH1 group.
* ADAM17 activates NOTCH1 group.
* NUMBL/NUMB inhibits NOTCH1 group.
* ITCH inhibits NOTCH1 group by ubiquitination.
* The complex of APH1A/APH1B + PSEN1/PSEN2 + PSENEN + NCSTN activates NOTCH1 group.
* CREBBP group (CREBBP, EP300, KAT2A, KAT2B) activates RBPJ/RBPJL.
* DVL2/DVL1/DVL3 inhibits NOTCH1 group.
* SPEN inhibits RBPJ/RBPJL.
* The complex of HDAC2/HDAC1/123836602 [HDAC1_2] + CTBP2/CTBP1 inhibits RBPJ/RBPJL.
* HES1 inhibits RBPJ/RBPJL.
* The complex of HDAC2/HDAC1/123836602 [HDAC1_2] + TLE2 group (TLE2, TLE6, TLE4, TLE1, TLE7, TLE3) inhibits RBPJ/RBPJL.
* The complex of HDAC2/HDAC1/123836602 [HDAC1_2] + NCOR2 inhibits RBPJ/RBPJL.
* ATXN1/ATXN1L inhibits RBPJ/RBPJL.

Genes:
* DVL2 (123854577): segment polarity protein dishevelled [K02353]
* DVL1 (123860179): segment polarity protein dishevelled [K02353]
* DVL3 (123863567): segment polarity protein dishevelled [K02353]
* NOTCH1 (123850151): Notch 1 [K02599]
* CTBP2 (123846942): C-terminal binding protein [K04496; EC 1.1.1.428]
* CTBP1 (123848784): C-terminal binding protein [K04496; EC 1.1.1.428]
* TLE2 (123834248): groucho [K04497]
* TLE6 (123834254): groucho [K04497]
* TLE4 (123849588): groucho [K04497]
* TLE1 (123850238): groucho [K04497]
* TLE7 (123854941): groucho [K04497]
* TLE3 (123861045): groucho [K04497]
* CREBBP (123840670): E1A/CREB-binding protein [K04498; EC 2.3.1.48]
* EP300 (123843217): E1A/CREB-binding protein [K04498; EC 2.3.1.48]
* PSEN1 (123861754): presenilin 1 [K04505; EC 3.4.23.-]
* PSEN2 (123846321): presenilin 2 [K04522; EC 3.4.23.-]
* ITCH (123851699): E3 ubiquitin-protein ligase Itchy [K05632; EC 2.3.2.26]
* MFNG (123843281): fringe [K05948; EC 2.4.1.222]
* LFNG (123844919): fringe [K05948; EC 2.4.1.222]
* RFNG (123853650): fringe [K05948; EC 2.4.1.222]
* DLL1 (123836841): delta [K06051]
* DLL3 (123855016): delta [K06051]
* DLL4 (123861328): delta [K06051]
* JAG1 (123851548): jagged-1 [K06052]
* RBPJ (123848984): recombining binding protein suppressor of hairless [K06053]
* RBPJL (123851823): recombining binding protein suppressor of hairless [K06053]
* HES1 (123834554): hairy and enhancer of split 1 [K06054]
* HES5 (123860462): hairy and enhancer of split 5 [K06055]
* PTCRA (123840316): pre T-cell antigen receptor alpha [K06056]
* NUMBL (123855676): numb [K06057]
* NUMB (123861758): numb [K06057]
* DTX3 (123843591): deltex [K06058; EC 2.3.2.27]
* DTX2 (123844762): deltex [K06058; EC 2.3.2.27]
* DTX1 (123853055): deltex [K06058; EC 2.3.2.27]
* DTX4 (123857119): deltex [K06058; EC 2.3.2.27]
* DTX3L (123863442): deltex [K06058; EC 2.3.2.27]
* ADAM17 (123850701): disintegrin and metalloproteinase domain-containing protein 17 [K06059; EC 3.4.24.86]
* KAT2A (123853992): histone acetyltransferase [K06062; EC 2.3.1.48]
* KAT2B (123863857): histone acetyltransferase [K06062; EC 2.3.1.48]
* SNW1 (123861831): SNW domain-containing protein 1 [K06063]
* NCOR2 (123853146): nuclear receptor co-repressor 2 [K06065]
* HDAC2 (123836369): histone deacetylase 1/2 [K06067; EC 3.5.1.98]
* 123836602: histone deacetylase 1/2 [K06067; EC 3.5.1.98]
* HDAC1 (123859840): histone deacetylase 1/2 [K06067; EC 3.5.1.98]
* PSENEN (123855567): presenilin enhancer 2 [K06170]
* NCSTN (123845854): nicastrin [K06171]
* APH1A (123859155): gamma-secretase subunit APH-1 [K06172]
* APH1B (123861123): gamma-secretase subunit APH-1 [K06172]
* HEY2 (123836575): hairy and enhancer of split related with YRPW motif [K09091]
* HEY1 (123858955): hairy and enhancer of split related with YRPW motif [K09091]
* HEYL (123859758): hairy and enhancer of split related with YRPW motif [K09091]
* NOTCH2 (123859199): Notch 2 [K20994]
* NOTCH3 (123833993): Notch 3 [K20995]
* NOTCH4 (123837599): Notch 4 [K20996]
* JAG2 (123861968): jagged-2 [K21635]
* ATXN1 (123837432): ataxin-1 [K23616]
* ATXN1L (123855294): ataxin-1 [K23616]
* SPEN (123860036): Msx2-interacting protein [K25100]
